2742142.6 (emmamglass/ProbioticsAndWomensHealth): Histidine metabolism
Organism: Staphylococcus singaporensis
15 reactions and 17 genes.
The model file names no subsystems; reactions are grouped by the subsystem or pathway that their identifiers have in BiGG, VMH, KEGG or MetaCyc, so a group may be only a fragment of its pathway.
Identifiers like suh:SAMSHR1132_21550 are KEGG genes, often of other species, which seem to stand in for this genome's matching genes.

reaction | equation | compartment | EC | gene rule | PMID
rxn01642_c: 4-imidazolone-5-propanoate amidohydrolase | 4-Imidazolone-5-propanoate + H2O => N-Formimino-L-glutamate | cytosol | 3.5.2.7 | suh:SAMSHR1132_21550 | -
rxn32516_c: Imidazole acetaldehyde:NAD+ oxidoreductase | Imidazole acetaldehyde + H2O + NAD <=> 4-Imidazoleacetate + NADH + 2 H+ | cytosol | 1.2.1.3 | suh:SAMSHR1132_17650 or suh:SAMSHR1132_19450 or sau:SA0162 | -
rxn19213_c: Phosphoribosyladenosine Triphosphate:Pyrophosphate Phosphoribosyltransferase | ATP + PRPP => Phosphoribosyl-ATP + PPi + H+ | cytosol | 2.4.2.17 | sar:SAR2761 | -
rxn19898_c: Phosphoribosyl-Atp Pyrophosphatase | H2O + Phosphoribosyl-ATP => Phosphoribosyl-AMP + PPi + 2 H+ | cytosol | 3.6.1.31 | sux:SAEMRSA15_25780 | -
rxn30697_c: 1-(5-phospho-D-ribosyl)-AMP 1,6-hydrolase | H2O + Phosphoribosyl-AMP <=> phosphoribosylformiminoaicar-phosphate | cytosol | 3.5.4.19 | sux:SAEMRSA15_25780 | -
rxn20608_c: 1-(5-Phosphoribosyl)-5-[(5-Phosphoribosylamino)Methylideneamino]Imidazole-4-Carboxamide Ketol-Isomerase | phosphoribosylformiminoaicar-phosphate <=> phosphoribulosylformimino-AICAR-phosphate | cytosol | 5.3.1.16 | sar:SAR2756 | -
rxn19830_c: GLUTAMIDOTRANS-RXN | phosphoribulosylformimino-AICAR-phosphate + L-Glutamine => D-erythro-imidazol-glycerol-phosphate + AICAR + L-Glutamate + H+ | cytosol | 2.4.2.-, 4.1.3.-, 4.3.2.10 | suj:SAA6159_02572 or suj:SAA6159_02570 | -
rxn38148_c: 5-Amino-2-oxopentanoate:2-oxoglutarate aminotransferase | imidazole acetol-phosphate + L-Glutamate <=> 2-Oxoglutarate + L-histidinol-phosphate | cytosol | 2.6.1.9 | sud:ST398NM01_2728 or suh:SAMSHR1132_06690 | -
rxn30698_c: HISTIDPHOS-RXN | L-histidinol-phosphate + H2O => Phosphate + L-Histidinol | cytosol | 3.1.3.15 | dms:E8L03_09040 | -
rxn19896_c: Histidinol dehydrogenase | L-Histidinol + NAD <=> NADH + H+ + L-Histidinal | cytosol | 1.1.1.23 | saa:SAUSA300_2611 | -
rxn19892_c: Histidinal dehydrogenase | L-Histidinal + H2O + NAD <=> L-Histidine + NADH + 2 H+ | cytosol | 1.1.1.23 | saa:SAUSA300_2611 | -
rxn00867_c: L-Histidine Ammonia-Lyase (Urocanate-Forming) | L-Histidine => Urocanate + NH3 | cytosol | 4.3.1.3 | suj:SAA6159_00008 | -
rxn02085_c: 4,5-Dihydro-4-oxo-5-imidazolepropanoate hydro-lyase | 4-Imidazolone-5-propanoate <=> H2O + Urocanate | cytosol | 4.2.1.49 | suh:SAMSHR1132_21560 | -
rxn01639_c: N-Formimino-L-glutamate formiminohydrolase | Formamide + L-Glutamate => N-Formimino-L-glutamate + H2O | cytosol | 3.5.3.8 | suh:SAMSHR1132_21590 | -
rxn30708_c: D-erythro-1-(Imidazol-4-yl)glycerol 3-phosphate hydro-lyase | D-erythro-imidazol-glycerol-phosphate => H2O + imidazole acetol-phosphate | cytosol | 4.2.1.19 | suh:SAMSHR1132_25030 | -